Organism: Brassica oleracea
Source: MapMan bin assignment (PLAZA 5.0)

Contact site protein (12):
BolC2t10885H, BolC3t15335H, BolC3t16198H, BolC4t24759H, BolC4t28648H, BolC5t29448H, BolC6t37660H, BolC7t43628H, BolC8t48872H, BolC8t51147H, BolC8t52510H, BolC9t55811H

Actin-binding protein (1):
BolC5t28974H

MapMan bin: Cytoskeleton organisation > endoplasmic reticulum-cytoskeleton-plasma membrane interface
Identifier: 20.7
Parent bin: Cytoskeleton organisation
Child terms with annotated genes: Cytoskeleton organisation > endoplasmic reticulum-cytoskeleton-plasma membrane interface > contact site protein (VAP27) (12); Cytoskeleton organisation > endoplasmic reticulum-cytoskeleton-plasma membrane interface > actin-binding protein (NET3) (1)
